Organism: Solanum tuberosum
Source: MapMan bin assignment (Mercator4 v7, UniTato)

ABC-type transporter superfamily (109):
- LOC102595609 (ABC transporter B family member 15-like)
- PGSC0003DMG400011612
- Soltu.DM.01G002400
- Soltu.DM.01G023300
- Soltu.DM.01G040840
- Soltu.DM.01G044620
- Soltu.DM.01G044630
- Soltu.DM.01G044650
- Soltu.DM.02G014390
- Soltu.DM.02G014400
- Soltu.DM.02G021680
- Soltu.DM.02G031820
- Soltu.DM.02G032330
- Soltu.DM.03G000960
- Soltu.DM.03G016670
- Soltu.DM.03G023020
- Soltu.DM.03G023060
- Soltu.DM.03G023280
- Soltu.DM.03G024040
- Soltu.DM.03G026940
- Soltu.DM.03G026950
- Soltu.DM.03G026970
- Soltu.DM.03G027610
- Soltu.DM.03G029100
- Soltu.DM.03G031760
- Soltu.DM.03G035710
- Soltu.DM.04G001330
- Soltu.DM.04G007260
- Soltu.DM.04G010920
- Soltu.DM.04G017950
- Soltu.DM.04G021390
- Soltu.DM.04G026230
- Soltu.DM.05G004600
- Soltu.DM.05G010750
- Soltu.DM.05G010770
- Soltu.DM.05G013420
- Soltu.DM.05G021330
- Soltu.DM.05G021350
- Soltu.DM.05G021360
- Soltu.DM.05G023690
- Soltu.DM.05G023710
- Soltu.DM.05G023720
- Soltu.DM.05G023730
- Soltu.DM.05G025440
- Soltu.DM.05G025910
- Soltu.DM.05G025920
- Soltu.DM.05G027180
- Soltu.DM.06G000380
- Soltu.DM.06G013410
- Soltu.DM.06G013580
- Soltu.DM.06G019720
- Soltu.DM.06G026050
- Soltu.DM.06G026060
- Soltu.DM.06G026070
- Soltu.DM.06G026080
- Soltu.DM.06G027270
- Soltu.DM.06G027280
- Soltu.DM.06G030420
- Soltu.DM.06G032240
- Soltu.DM.07G020640
- Soltu.DM.07G023780
- Soltu.DM.07G024700
- Soltu.DM.07G027020
- Soltu.DM.07G027560
- Soltu.DM.08G001460
- Soltu.DM.08G003320
- Soltu.DM.08G016370
- Soltu.DM.08G016380
- Soltu.DM.08G020300
- Soltu.DM.08G022530
- Soltu.DM.08G028620
- Soltu.DM.09G003130
- Soltu.DM.09G005360
- Soltu.DM.09G005620
- Soltu.DM.09G014140
- Soltu.DM.09G018860
- Soltu.DM.09G023380
- Soltu.DM.09G028710
- Soltu.DM.09G028720
- Soltu.DM.10G008520
- Soltu.DM.10G010320
- Soltu.DM.11G003540
- Soltu.DM.11G006050
- Soltu.DM.11G006070
- Soltu.DM.11G006080
- Soltu.DM.11G011430
- Soltu.DM.11G019180
- Soltu.DM.11G019460
- Soltu.DM.11G019470
- Soltu.DM.11G019920
- Soltu.DM.11G019940
- Soltu.DM.11G019950
- Soltu.DM.11G019960
- Soltu.DM.11G021390
- Soltu.DM.11G021720
- Soltu.DM.11G021730
- Soltu.DM.11G023140
- Soltu.DM.11G023280
- Soltu.DM.12G000490
- Soltu.DM.12G000500
- Soltu.DM.12G002900
- Soltu.DM.12G009660
- Soltu.DM.12G010080
- Soltu.DM.12G015050
- Soltu.DM.12G015620
- Soltu.DM.12G019510
- Soltu.DM.12G020580
- Soltu.DM.12G029340
- Sotub12g023320

P-type ATPase superfamily (62):
Soltu.DM.05G025360, Soltu.DM.09G025230, Soltu.DM.04G001320, Soltu.DM.02G011270, Soltu.DM.07G008960, Soltu.DM.11G010080, Soltu.DM.07G008970, Soltu.DM.01G012000, Soltu.DM.08G012030, Soltu.DM.11G010070, Soltu.DM.02G031640, Soltu.DM.06G022490, Soltu.DM.10G018550, Soltu.DM.05G002210, Soltu.DM.02G032950, Soltu.DM.04G011420, Soltu.DM.02G004570, Soltu.DM.01G013790, Soltu.DM.08G012090, Soltu.DM.03G027310, Soltu.DM.11G026320, Soltu.DM.04G032630, Soltu.DM.05G006800, Soltu.DM.12G027750, Soltu.DM.01G036000,
Soltu.DM.08G027600, Soltu.DM.07G003750, Soltu.DM.03G036600, Soltu.DM.02G007590, Soltu.DM.03G031320, Soltu.DM.11G018200, Soltu.DM.08G008500, Soltu.DM.09G025240, PGSC0003DMG400020875, Soltu.DM.09G025310, Soltu.DM.12G009570, Soltu.DM.07G000080, Soltu.DM.09G025260, Soltu.DM.01G044400, Soltu.DM.09G025280, Soltu.DM.02G027740, Soltu.DM.08G024180, Soltu.DM.02G028180, Soltu.DM.09G025250, PGSC0003DMG400023414, Sotub01g011420, Soltu.DM.08G027610, Soltu.DM.02G012440, Soltu.DM.09G025290, Soltu.DM.07G005000,
Soltu.DM.01G013800, Soltu.DM.10G028130, Soltu.DM.07G000070, Soltu.DM.01G010240, Soltu.DM.01G036110, Soltu.DM.08G012080, Soltu.DM.07G006650, Soltu.DM.01G036590, Soltu.DM.03G037700, Soltu.DM.06G026220, Soltu.DM.09G025300, Soltu.DM.01G035310

V-type ATPase complex (44):
Soltu.DM.12G008070, Sotub06g012770, Soltu.DM.12G027190, Soltu.DM.05G026720, Soltu.DM.08G028640, Soltu.DM.01G051310, Soltu.DM.03G019690, Soltu.DM.10G025830, Soltu.DM.02G024200, Soltu.DM.07G009580, PGSC0003DMG400010917, Soltu.DM.02G017610, Soltu.DM.12G008240, Soltu.DM.12G008600, Soltu.DM.06G023580, Soltu.DM.09G012380, Soltu.DM.08G022550, Soltu.DM.07G005990, Soltu.DM.10G016660, Sotub07g019270, Soltu.DM.08G022580, Soltu.DM.01G028610, Soltu.DM.08G016070, Soltu.DM.04G036210, Soltu.DM.08G004610,
Soltu.DM.10G016680, Soltu.DM.03G019680, Soltu.DM.09G011300, Soltu.DM.11G019670, Soltu.DM.09G031660, Soltu.DM.10G018420, Soltu.DM.01G049940, Soltu.DM.07G001060, Soltu.DM.06G030770, LOC102586455, Soltu.DM.06G021770, Soltu.DM.12G002280, Soltu.DM.10G017700, Soltu.DM.02G031750, Soltu.DM.02G011230, Soltu.DM.10G016670, Soltu.DM.04G018610, Soltu.DM.12G007990, Soltu.DM.11G025810

VHP-type pyrophosphatase activities (6):
Soltu.DM.01G040150 Soltu.DM.03G031700 Soltu.DM.04G027630 Soltu.DM.06G023920 Soltu.DM.07G002970 Soltu.DM.12G027130

MapMan bin: Solute transport > primary active transport
Identifier: 24.1
Parent bin: Solute transport
Child terms with annotated genes: Solute transport > primary active transport > ABC-type transporter superfamily (109); Solute transport > primary active transport > P-type ATPase superfamily (62); Solute transport > primary active transport > V-type ATPase complex (44); Solute transport > primary active transport > VHP-type pyrophosphatase activities (6)
